7-cyano-7-deazaguanine biosynthesis in Sinorhizobium terangae

Class: Purine metabolism. Proteins placed by automatic annotation (unreviewed entries).

Member: 6-carboxytetrahydropterin synthase (EC 4.1.2.50). Genes: queD (GHK62_04885, A0A6N7LBH8)
  7,8-dihydroneopterin 3'-triphosphate + H2O = 6-carboxy-5,6,7,8-tetrahydropterin + triphosphate + acetaldehyde + 2 H(+) [RHEA:27966]
Member: 7-carboxy-7-deazaguanine synthase (EC 4.3.99.3). Genes: queE (GHK62_04880, A0A6N7L8E5)
  6-carboxy-5,6,7,8-tetrahydropterin + H(+) = 7-carboxy-7-carbaguanine + NH4(+) [RHEA:27974]
Member: 7-cyano-7-deazaguanine synthase (EC 6.3.4.20). Genes: queC (GHK62_04890, A0A6N7LB38)
  7-carboxy-7-carbaguanine + NH4(+) + 2 ATP = 7-cyano-7-carbaguanine + 2 AMP + 2 diphosphate + 2 H(+) [RHEA:27982]
